S-adenosyl-L-methionine biosynthesis in Glaciimonas immobilis

Class: Amino-acid biosynthesis. Proteins placed by automatic annotation (unreviewed entries).

Sub-pathway: S-adenosyl-L-methionine from L-methionine
Step 1 of 1: methionine adenosyltransferase (EC 2.5.1.6). Genes: metK (HNR39_004251, A0A840RUV4)
  L-methionine + ATP + H2O = S-adenosyl-L-methionine + phosphate + diphosphate [RHEA:21080]
